4-aminobutanoate degradation in Caloenas nicobarica

Class: Amino-acid degradation. Proteins placed by automatic annotation (unreviewed entries).

Member: succinate-semialdehyde dehydrogenase (NAD(+)) (EC 1.2.1.24); succinate-semialdehyde dehydrogenase [NAD(P)(+)] (EC 1.2.1.16). Genes: Aldh5a1 (CALNIC_R11244, A0A7K6SW02)
  succinate semialdehyde + NAD(+) + H2O = succinate + NADH + 2 H(+) [RHEA:13217]
